Chromatin organisation > organelle machinery > DNA homeostasis
Zea mays, MapMan bin assignment (MapMan store resource 537)

Identifier: 12.7.3
Parent bin: Chromatin organisation > organelle machinery
Child terms with annotated genes: Chromatin organisation > organelle machinery > DNA homeostasis > DNA exonuclease (DPD1) (1)

Chromatin organisation > organelle machinery > DNA homeostasis > DNA exonuclease (DPD1) (1):
- LOC100192533 (uncharacterized LOC100192533)
